MapMan bin: Solute transport > carrier-mediated transport > CDF superfamily > CDF family
Species: Gossypium hirsutum
Database: MapMan bin assignment (PLAZA 5.0)
Identifier: 24.2.9.2
Parent bin: Solute transport > carrier-mediated transport > CDF superfamily
Child terms with annotated genes: Solute transport > carrier-mediated transport > CDF superfamily > CDF family > iron/zinc cation transporter (Fe/Zn-CDF) (2); Solute transport > carrier-mediated transport > CDF superfamily > CDF family > manganese cation transporter (Mn-CDF) (12); Solute transport > carrier-mediated transport > CDF superfamily > CDF family > zinc cation transporter (Zn-CDF) (14); Solute transport > carrier-mediated transport > CDF superfamily > CDF family > metal cation transporter (2)

Solute transport > carrier-mediated transport > CDF superfamily > CDF family > iron/zinc cation transporter (Fe/Zn-CDF) (2):
- Gohir.A08G074500
- Gohir.D08G083800

Solute transport > carrier-mediated transport > CDF superfamily > CDF family > manganese cation transporter (Mn-CDF) (12):
- Gohir.A01G098100
- Gohir.A04G053242
- Gohir.A05G299700
- Gohir.A10G211500
- Gohir.A13G126000
- Gohir.A13G214000
- Gohir.D01G082800
- Gohir.D04G088900
- Gohir.D05G299500
- Gohir.D10G219700
- Gohir.D13G129800
- Gohir.D13G217800

Solute transport > carrier-mediated transport > CDF superfamily > CDF family > zinc cation transporter (Zn-CDF) (14):
- Gohir.A01G191200
- Gohir.A02G095400
- Gohir.A03G046000
- Gohir.A07G100950
- Gohir.A07G217400
- Gohir.A08G109000
- Gohir.A12G117100
- Gohir.D01G178700
- Gohir.D03G088100
- Gohir.D03G121200
- Gohir.D07G105000
- Gohir.D07G224400
- Gohir.D08G121800
- Gohir.D12G120700

Solute transport > carrier-mediated transport > CDF superfamily > CDF family > metal cation transporter (2):
Gohir.A06G115900, Gohir.D06G120700
